Organism: Homo sapiens
Evidence: text mining, prediction, high-throughput screens or automatic expansion of pathway diagrams; not curated as such by hand

Text-mined or predicted regulation:
1. Transcription factors without a cited paper, each regulates transcription of [this gene product]: AR, ASCL1, BHLHE22, BMAL1, CBX2, CLOCK, HIF1A, HSF1, MAX, MBD3, NR3C1, POU5F1, RELB, SNAI2, TFAP4, TWIST1, ZNF143 [ReMap, DoRothEA confidence D]; CEBPA, E2F1, EGR1, ETS1, FOS, FOXA1, HNF4A, MITF, SOX2, STAT1, TAL1 [PAZAR, DoRothEA confidence D]; CTCF, ESR1, FOXP1, PRDM14, TFAP2C, ZNF263 [PAZAR, ReMap, DoRothEA confidence B]; GATA3 [ARACNe-GTEx, PAZAR, DoRothEA confidence D]; NR2F1 [ARACNe-GTEx, ReMap, DoRothEA confidence C]; TP53 [HOCOMOCO, PAZAR, DoRothEA confidence C]

Target: SDK2
Identifier: Q58EX2
Protein name: Protein sidekick-2